EMBL GEMs Saccharibacillus sacchari DSM 19268: Pentose phosphate pathway
Organism: Saccharibacillus sacchari DSM 19268
12 reactions and 14 genes.
The model file names no subsystems; reactions are grouped by the subsystem or pathway that their identifiers have in BiGG, VMH, KEGG or MetaCyc, so a group may be only a fragment of its pathway.

1. 2-dehydro-3-deoxy-phosphogluconate aldolase, EC 4.1.2.55
   2-Dehydro-3-deoxy-D-gluconate 6-phosphate => Glyceraldehyde 3-phosphate + Pyruvate  (cytosol)
   Genes: WP_037290252.1

2. Transaldolase, EC 2.2.1.2
   Glyceraldehyde 3-phosphate + Sedoheptulose 7-phosphate <=> D-Erythrose 4-phosphate + D-Fructose 6-phosphate  (cytosol)
   Genes: WP_037282527.1

3. Sedoheptulose 1,7-bisphosphate D-glyceraldehyde-3-phosphate-lyase, EC 4.1.2.13
   Sedoheptulose 1,7-bisphosphate <=> Dihydroxyacetone phosphate + D-Erythrose 4-phosphate  (cytosol)
   Genes: WP_037284428.1

4. Transketolase, EC 2.2.1.1
   D-Erythrose 4-phosphate + D-Xylulose 5-phosphate <=> D-Fructose 6-phosphate + Glyceraldehyde 3-phosphate  (cytosol)
   Genes: WP_037283407.1 or WP_051507016.1

5. Transketolase, EC 2.2.1.1
   Alpha-D-Ribose 5-phosphate + D-Xylulose 5-phosphate <=> Glyceraldehyde 3-phosphate + Sedoheptulose 7-phosphate  (cytosol)
   Genes: WP_037283407.1 or WP_051507016.1

6. Phosphofructokinase (s7p), EC 2.7.1.11
   ATP + Sedoheptulose 7-phosphate => ADP + H+ + Sedoheptulose 1,7-bisphosphate  (cytosol)
   Genes: WP_037282795.1

7. Glucose 6-phosphate dehydrogenase, EC 1.1.1.49
   D-Glucose 6-phosphate + NADP+ <=> 6-phospho-D-glucono-1,5-lactone + H+ + NADPH  (cytosol)
   Genes: WP_037291289.1

8. 6-phosphogluconolactonase, EC 3.1.1.31
   6-phospho-D-glucono-1,5-lactone + H2O => 6-Phospho-D-gluconate + H+  (cytosol)
   Genes: WP_037282577.1 or WP_037285056.1

9. Phosphogluconate dehydrogenase, EC 1.1.1.44
   6-Phospho-D-gluconate + NADP+ => CO2 + NADPH + D-Ribulose 5-phosphate  (cytosol)
   Genes: WP_037284052.1 or WP_037289678.1

10. Ribulose 5-phosphate 3-epimerase, EC 5.1.3.1
   D-Ribulose 5-phosphate <=> D-Xylulose 5-phosphate  (cytosol)
   Genes: WP_037289599.1

11. Ribose-5-phosphate isomerase, EC 5.3.1.6
   Alpha-D-Ribose 5-phosphate <=> D-Ribulose 5-phosphate  (cytosol)
   Genes: WP_037282509.1

12. Glucose 6 phosphate isomerase, EC 5.3.1.9
   D-Glucose 6-phosphate <=> Beta D glucose 6 phosphate  (cytosol)
   Genes: WP_037283405.1

Genes: WP_037290252.1, WP_037284428.1, WP_037291289.1, WP_037283405.1, WP_037284052.1, WP_037289678.1, WP_037282795.1, WP_037282577.1, WP_037285056.1, WP_037289599.1, WP_037282509.1, WP_037282527.1, WP_037283407.1, WP_051507016.1